A KEGG organism pathway
Organism: Alligator mississippiensis (American alligator) (Eukaryotes > Animals > Reptiles > Crocodylia)
The steps and any description are KEGG's general ones. This genome's genes are matched to them by orthology.

Reaction sequence 1
Step 1: 1-Phosphatidyl-D-myo-inositol => 1-Phosphatidyl-1D-myo-inositol 4-phosphate. ATP + 1-Phosphatidyl-D-myo-inositol <=> ADP + 1-Phosphatidyl-1D-myo-inositol 4-phosphate (R03361, EC 2.7.1.67). Catalysed by phosphatidylinositol 4-kinase A: PI4KA (102576514); phosphatidylinositol 4-kinase type 2: PI4K2B (102562861), PI4K2A (106737228); phosphatidylinositol 4-kinase B: PI4KB (102572431).
Step 2: 1-Phosphatidyl-1D-myo-inositol 4-phosphate => 1-Phosphatidyl-D-myo-inositol 4,5-bisphosphate. ATP + 1-Phosphatidyl-1D-myo-inositol 4-phosphate <=> ADP + 1-Phosphatidyl-D-myo-inositol 4,5-bisphosphate (R03469, EC 2.7.1.68). Catalysed by 1-phosphatidylinositol-4-phosphate 5-kinase: PIP5K1C (102563754), PIP5K1B (102571601), PIP5K1A (106737171); phosphatidylinositol-4-phosphate 5-kinase-like protein 1: PIP5KL1 (102570568).
Step 3: 1-Phosphatidyl-D-myo-inositol 4,5-bisphosphate => D-myo-Inositol 1,4,5-trisphosphate. 1-Phosphatidyl-D-myo-inositol 4,5-bisphosphate + H2O <=> D-myo-Inositol 1,4,5-trisphosphate + 1,2-Diacyl-sn-glycerol (R03435, EC 3.1.4.11). Catalysed by phosphatidylinositol phospholipase C, gamma-1: PLCG1 (102563626), 102574067; phosphatidylinositol phospholipase C, delta: PLCD3 (102575027), PLCD1 (102576343); phosphatidylinositol phospholipase C, beta: PLCB4 (102560430), PLCB1 (102566880), PLCB2 (102572359), PLCB3 (102576994); phosphatidylinositol phospholipase C, gamma-2: PLCG2 (106736910); phosphatidylinositol phospholipase C, epsilon: PLCE1 (102565045); phosphatidylinositol phospholipase C, zeta: PLCZ1 (102576997); phosphatidylinositol phospholipase C, eta: PLCH2 (102562350), PLCH1 (102566726).
Step 4: D-myo-Inositol 1,4,5-trisphosphate => 1D-myo-Inositol 1,3,4,5-tetrakisphosphate. ATP + D-myo-Inositol 1,4,5-trisphosphate <=> ADP + 1D-myo-Inositol 1,3,4,5-tetrakisphosphate (R03433, EC 2.7.1.127). Catalysed by 1D-myo-inositol-triphosphate 3-kinase: ITPKB (102572270), ITPKA (102572477).

Reaction sequence 2
Step 1: 1D-myo-Inositol 1,3,4,5-tetrakisphosphate => 1D-myo-Inositol 1,3,4-trisphosphate. 1D-myo-Inositol 1,3,4,5-tetrakisphosphate + H2O <=> 1D-myo-Inositol 1,3,4-trisphosphate + Orthophosphate (R03430, EC 3.1.3.56). Catalysed by inositol polyphosphate 5-phosphatase INPP5A: INPP5A (102559502); inositol polyphosphate 5-phosphatase INPP5J/K: INPP5K (102559762), INPP5J (102572423).
Step 2: 1D-myo-Inositol 1,3,4-trisphosphate => D-myo-Inositol 3,4-bisphosphate. 1D-myo-Inositol 1,3,4-trisphosphate + H2O <=> D-myo-Inositol 3,4-bisphosphate + Orthophosphate (R03427, EC 3.1.3.57). Catalysed by inositol polyphosphate 1-phosphatase: INPP1 (102571874).
Step 3: D-myo-Inositol 3,4-bisphosphate => 1D-myo-Inositol 3-phosphate. D-myo-Inositol 3,4-bisphosphate + H2O <=> 1D-myo-Inositol 3-phosphate + Orthophosphate (R04372, EC 3.1.3.66). Catalysed by inositol polyphosphate-4-phosphatase: INPP4A (102564333), INPP4B (102575449).
Step 4: 1D-myo-Inositol 3-phosphate => myo-Inositol. 1D-myo-Inositol 3-phosphate + H2O <=> myo-Inositol + Orthophosphate (R01187, EC 3.1.3.25). Catalysed by myo-inositol-1(or 4)-monophosphatase: IMPA1 (102561067), IMPA2 (102564515).

Reaction sequence 3
Step 1: 1D-myo-Inositol 1,3,4-trisphosphate => 1D-myo-Inositol 1,3,4,6-tetrakisphosphate. ATP + 1D-myo-Inositol 1,3,4-trisphosphate <=> ADP + 1D-myo-Inositol 1,3,4,6-tetrakisphosphate (R03429, EC 2.7.1.159). Catalysed by inositol-1,3,4-trisphosphate 5/6-kinase / inositol-tetrakisphosphate 1-kinase: ITPK1 (102575334), 109280689.
Step 2: 1D-myo-Inositol 1,3,4,6-tetrakisphosphate => 1D-myo-Inositol 1,3,4,5,6-pentakisphosphate. ATP + 1D-myo-Inositol 1,3,4,6-tetrakisphosphate <=> ADP + 1D-myo-Inositol 1,3,4,5,6-pentakisphosphate (R03478, EC 2.7.1.140). Catalysed by inositol-polyphosphate multikinase: IPMK (102574742).
Step 3: 1D-myo-Inositol 1,3,4,5,6-pentakisphosphate => Phytic acid. Phytic acid + ADP <=> 1D-myo-Inositol 1,3,4,5,6-pentakisphosphate + ATP (R05202, EC 2.7.1.158). Catalysed by inositol-pentakisphosphate 2-kinase: IPPK (102560753).

Further reactions
  1-Phosphatidyl-D-myo-inositol => Inositol 1-phosphate. 1-Phosphatidyl-D-myo-inositol + H2O <=> Inositol 1-phosphate + 1,2-Diacyl-sn-glycerol (R03332, EC 3.1.4.11). Catalysed by phosphatidylinositol phospholipase C, gamma-1: PLCG1, 102574067; phosphatidylinositol phospholipase C, delta: PLCD3, PLCD1; phosphatidylinositol phospholipase C, beta: PLCB4, PLCB1, PLCB2, PLCB3; phosphatidylinositol phospholipase C, gamma-2: PLCG2; phosphatidylinositol phospholipase C, epsilon: PLCE1; phosphatidylinositol phospholipase C, zeta: PLCZ1; phosphatidylinositol phospholipase C, eta: PLCH2, PLCH1.
  Inositol 1-phosphate => myo-Inositol. Inositol 1-phosphate + H2O <=> myo-Inositol + Orthophosphate (R01185, EC 3.1.3.25). Catalysed by myo-inositol-1(or 4)-monophosphatase: IMPA1, IMPA2.
  3-Oxopropanoate => Acetyl-CoA. 3-Oxopropanoate + CoA + NAD+ <=> Acetyl-CoA + CO2 + NADH + H+ (R00705, EC 1.2.1.18, 1.2.1.27). Catalysed by malonate-semialdehyde dehydrogenase (acetylating) / methylmalonate-semialdehyde dehydrogenase: ALDH6A1 (102566069).
  3-Oxopropanoate => Acetyl-CoA. 3-Oxopropanoate + CoA + NADP+ <=> Acetyl-CoA + CO2 + NADPH + H+ (R00706, EC 1.2.1.18). Catalysed by malonate-semialdehyde dehydrogenase (acetylating) / methylmalonate-semialdehyde dehydrogenase: ALDH6A1.
  Glycerone phosphate => D-Glyceraldehyde 3-phosphate. D-Glyceraldehyde 3-phosphate <=> Glycerone phosphate (R01015, EC 5.3.1.1). Catalysed by triosephosphate isomerase (TIM): TPI1 (102569489).
  myo-Inositol => D-Glucuronate. myo-Inositol + Oxygen <=> D-Glucuronate + H2O (R01184, EC 1.13.99.1). Catalysed by inositol oxygenase: MIOX (102576646).
  myo-Inositol => 1-Phosphatidyl-D-myo-inositol. CDP-diacylglycerol + myo-Inositol <=> CMP + 1-Phosphatidyl-D-myo-inositol (R01802, EC 2.7.8.11). Catalysed by CDP-diacylglycerol--inositol 3-phosphatidyltransferase: CDIPT (102564407).
  1-Phosphatidyl-D-myo-inositol => 1-Phosphatidyl-1D-myo-inositol 3-phosphate. ATP + 1-Phosphatidyl-D-myo-inositol <=> ADP + 1-Phosphatidyl-1D-myo-inositol 3-phosphate (R03362, EC 2.7.1.137, 2.7.1.154). Catalysed by phosphatidylinositol 3-kinase: PIK3C3 (102577320); phosphatidylinositol-4-phosphate 3-kinase: PIK3C2B (102564420), PIK3C2A (102573536), PIK3C2G (102577227).
  1-Phosphatidyl-1D-myo-inositol 3-phosphate => 1-Phosphatidyl-D-myo-inositol. 1-Phosphatidyl-1D-myo-inositol 3-phosphate + H2O <=> 1-Phosphatidyl-D-myo-inositol + Orthophosphate (R03363, EC 3.1.3.64, 3.1.3.67). Catalysed by myotubularin: MTM1 (102564445); phosphatidylinositol-3,4,5-trisphosphate 3-phosphatase and dual-specificity protein phosphatase PTEN: PTEN (102558284).
  Phosphatidylinositol-3,4,5-trisphosphate => 1-Phosphatidyl-D-myo-inositol 4,5-bisphosphate. Phosphatidylinositol-3,4,5-trisphosphate + H2O <=> 1-Phosphatidyl-D-myo-inositol 4,5-bisphosphate + Orthophosphate (R04513, EC 3.1.3.67). Catalysed by phosphatidylinositol-3,4,5-trisphosphate 3-phosphatase and dual-specificity protein phosphatase PTEN: PTEN.
  1-Phosphatidyl-D-myo-inositol 4,5-bisphosphate => 1-Phosphatidyl-1D-myo-inositol 4-phosphate. 1-Phosphatidyl-D-myo-inositol 4,5-bisphosphate + H2O <=> 1-Phosphatidyl-1D-myo-inositol 4-phosphate + Orthophosphate (R04404, EC 3.1.3.36). Catalysed by inositol polyphosphate 5-phosphatase INPP5B/F: INPP5B (102558549), OCRL (102571633); inositol polyphosphate 5-phosphatase INPP5E: INPP5E (102566738); synaptojanin: SYNJ2 (102575458), SYNJ1 (102576848).
  1-Phosphatidyl-1D-myo-inositol 4-phosphate => 1-Phosphatidyl-1D-myo-inositol 3,4-bisphosphate. ATP + 1-Phosphatidyl-1D-myo-inositol 4-phosphate <=> ADP + 1-Phosphatidyl-1D-myo-inositol 3,4-bisphosphate (R05795, EC 2.7.1.154). Catalysed by phosphatidylinositol-4-phosphate 3-kinase: PIK3C2B, PIK3C2A, PIK3C2G.
  1-Phosphatidyl-1D-myo-inositol 3,4-bisphosphate => 1-Phosphatidyl-1D-myo-inositol 3-phosphate. 1-Phosphatidyl-1D-myo-inositol 3,4-bisphosphate + H2O <=> 1-Phosphatidyl-1D-myo-inositol 3-phosphate + Orthophosphate (R07299, EC 3.1.3.66). Catalysed by inositol polyphosphate-4-phosphatase: INPP4A, INPP4B.
  1-Phosphatidyl-1D-myo-inositol 3-phosphate => 1-Phosphatidyl-1D-myo-inositol 3,5-bisphosphate. ATP + 1-Phosphatidyl-1D-myo-inositol 3-phosphate <=> ADP + 1-Phosphatidyl-1D-myo-inositol 3,5-bisphosphate (R05802, EC 2.7.1.150). Catalysed by 1-phosphatidylinositol-3-phosphate 5-kinase: PIKFYVE (102568408).
  1-Phosphatidyl-1D-myo-inositol 3,5-bisphosphate => 1-Phosphatidyl-1D-myo-inositol 5-phosphate. 1-Phosphatidyl-1D-myo-inositol 3,5-bisphosphate + H2O <=> 1-Phosphatidyl-1D-myo-inositol 5-phosphate + Orthophosphate (R10928, EC 3.1.3.95). Catalysed by myotubularin: MTM1; myotubularin-related protein 1/2: MTMR2 (102564682), MTMR1 (106737108); myotubularin-related protein 3/4: MTMR3 (102565909), MTMR4 (102573738); myotubularin-related protein 6/7/8: MTMR7 (102564229), MTMR8 (102574139), MTMR6 (106736685); myotubularin-related protein 14: MTMR14 (102568445).
  1-Phosphatidyl-1D-myo-inositol 5-phosphate => 1-Phosphatidyl-D-myo-inositol 4,5-bisphosphate. ATP + 1-Phosphatidyl-1D-myo-inositol 5-phosphate <=> ADP + 1-Phosphatidyl-D-myo-inositol 4,5-bisphosphate (R05803, EC 2.7.1.149). Catalysed by 1-phosphatidylinositol-5-phosphate 4-kinase: PIP4K2C (102573027), PIP4K2B (102573231), PIP4K2A (102573553).
  1-Phosphatidyl-D-myo-inositol 4,5-bisphosphate => Phosphatidylinositol-3,4,5-trisphosphate. ATP + 1-Phosphatidyl-D-myo-inositol 4,5-bisphosphate <=> ADP + Phosphatidylinositol-3,4,5-trisphosphate (R04545, EC 2.7.1.153). Catalysed by phosphatidylinositol-4,5-bisphosphate 3-kinase catalytic subunit alpha/beta/delta: PIK3CD (102564312), PIK3CB (102571877), PIK3CA (106737094); phosphatidylinositol-4,5-bisphosphate 3-kinase catalytic subunit gamma: PIK3CG (102559272).
  Phosphatidylinositol-3,4,5-trisphosphate => 1-Phosphatidyl-1D-myo-inositol 3,4-bisphosphate. Phosphatidylinositol-3,4,5-trisphosphate + H2O <=> 1-Phosphatidyl-1D-myo-inositol 3,4-bisphosphate + Orthophosphate (R09827, EC 3.1.3.36, 3.1.3.86). Catalysed by inositol polyphosphate 5-phosphatase INPP5B/F: INPP5B, OCRL; phosphatidylinositol-3,4,5-trisphosphate 5-phosphatase 1: INPP5D (102572303); phosphatidylinositol-3,4,5-trisphosphate 5-phosphatase 2: INPPL1 (102563685), 102576763; inositol polyphosphate 5-phosphatase INPP5E: INPP5E; synaptojanin: SYNJ2, SYNJ1.
  1-Phosphatidyl-1D-myo-inositol 3,5-bisphosphate => 1-Phosphatidyl-1D-myo-inositol 3-phosphate. 1-Phosphatidyl-1D-myo-inositol 3,5-bisphosphate + H2O <=> 1-Phosphatidyl-1D-myo-inositol 3-phosphate + Orthophosphate (R12124, EC 3.1.3.-). Catalysed by phosphatidylinositol 3,5-bisphosphate 5-phosphatase: FIG4 (102572930).
  1-Phosphatidyl-1D-myo-inositol 4-phosphate => 1-Phosphatidyl-D-myo-inositol. 1-Phosphatidyl-1D-myo-inositol 4-phosphate + H2O <=> 1-Phosphatidyl-D-myo-inositol + Orthophosphate (R11680, EC 3.1.3.-). Catalysed by phosphatidylinositol 4-phosphatase: SACM1L (102566758); phosphatidylinositol 4-phosphatase: INPP5F (102576612).
  D-myo-Inositol 1,4,5-trisphosphate => 1D-myo-Inositol 1,4-bisphosphate. D-myo-Inositol 1,4,5-trisphosphate + H2O <=> 1D-myo-Inositol 1,4-bisphosphate + Orthophosphate (R03394, EC 3.1.3.56). Catalysed by inositol polyphosphate 5-phosphatase INPP5A: INPP5A; inositol polyphosphate 5-phosphatase INPP5J/K: INPP5K, INPP5J.
  1D-myo-Inositol 1,4-bisphosphate => myo-Inositol 4-phosphate. 1D-myo-Inositol 1,4-bisphosphate + H2O <=> myo-Inositol 4-phosphate + Orthophosphate (R03393, EC 3.1.3.57). Catalysed by inositol polyphosphate 1-phosphatase: INPP1.
  myo-Inositol 4-phosphate => myo-Inositol. myo-Inositol 4-phosphate + H2O <=> myo-Inositol + Orthophosphate (R01186, EC 3.1.3.25). Catalysed by myo-inositol-1(or 4)-monophosphatase: IMPA1, IMPA2.
  D-myo-Inositol 1,4,5-trisphosphate => 1D-myo-Inositol 1,4,5,6-tetrakisphosphate. ATP + D-myo-Inositol 1,4,5-trisphosphate <=> ADP + 1D-myo-Inositol 1,4,5,6-tetrakisphosphate (R05800, EC 2.7.1.151). Catalysed by inositol-polyphosphate multikinase: IPMK.
  1D-myo-Inositol 1,4,5,6-tetrakisphosphate => 1D-myo-Inositol 1,3,4,5,6-pentakisphosphate. ATP + 1D-myo-Inositol 1,4,5,6-tetrakisphosphate <=> ADP + 1D-myo-Inositol 1,3,4,5,6-pentakisphosphate (R05801, EC 2.7.1.151). Catalysed by inositol-polyphosphate multikinase: IPMK.
  1D-myo-Inositol 1,3,4-trisphosphate => 1D-myo-Inositol 1,3,4,5-tetrakisphosphate. ATP + 1D-myo-Inositol 1,3,4-trisphosphate <=> ADP + 1D-myo-Inositol 1,3,4,5-tetrakisphosphate (R03428, EC 2.7.1.159). Catalysed by inositol-1,3,4-trisphosphate 5/6-kinase / inositol-tetrakisphosphate 1-kinase: ITPK1, 109280689.
  Phytic acid => 1-Diphosinositol pentakisphosphate. ATP + Phytic acid <=> ADP + 1-Diphosinositol pentakisphosphate (R05799, EC 2.7.4.24). Catalysed by inositol-hexakisphosphate/diphosphoinositol-pentakisphosphate 1-kinase: PPIP5K2 (102570807), PPIP5K1 (106737015).
  1-Diphosinositol pentakisphosphate => 1D-myo-Inositol 1,5-bis(diphosphate) 2,3,4,6-tetrakisphosphate. ATP + 1-Diphosinositol pentakisphosphate <=> ADP + 1D-myo-Inositol 1,5-bis(diphosphate) 2,3,4,6-tetrakisphosphate (R10548, EC 2.7.4.21). Catalysed by inositol-hexakisphosphate 5-kinase: IP6K3 (102569096), IP6K2 (102573676), IP6K1 (102576025).
  Phytic acid => 5-PP-InsP5. ATP + Phytic acid <=> ADP + 5-PP-InsP5 (R09087, EC 2.7.4.21). Catalysed by inositol-hexakisphosphate 5-kinase: IP6K3, IP6K2, IP6K1.
  5-PP-InsP5 => 1D-myo-Inositol 1,5-bis(diphosphate) 2,3,4,6-tetrakisphosphate. ATP + 5-PP-InsP5 <=> ADP + 1D-myo-Inositol 1,5-bis(diphosphate) 2,3,4,6-tetrakisphosphate (R08964, EC 2.7.4.24). Catalysed by inositol-hexakisphosphate/diphosphoinositol-pentakisphosphate 1-kinase: PPIP5K2, PPIP5K1.
  D-myo-Inositol 1,3-bisphosphate => Inositol 1-phosphate. D-myo-Inositol 1,3-bisphosphate + H2O <=> Inositol 1-phosphate + Orthophosphate (R03330, EC 3.1.3.64). Catalysed by myotubularin: MTM1.
  1D-myo-Inositol 3,4,5,6-tetrakisphosphate <=> 1D-myo-Inositol 1,3,4,5,6-pentakisphosphate. ATP + 1D-myo-Inositol 3,4,5,6-tetrakisphosphate <=> ADP + 1D-myo-Inositol 1,3,4,5,6-pentakisphosphate (R03479, EC 2.7.1.134). Catalysed by inositol-1,3,4-trisphosphate 5/6-kinase / inositol-tetrakisphosphate 1-kinase: ITPK1, 109280689.
  D-Glucose 6-phosphate <=> 1D-myo-Inositol 3-phosphate (R07324, EC 5.5.1.4). Catalysed by myo-inositol-1-phosphate synthase: ISYNA1 (102557954).

This pathway is Inositol phosphate metabolism - Alligator mississippiensis (American alligator).
KEGG pathway amj00562
Class: Metabolism > Carbohydrate metabolism

Modules complete in this genome
  Inositol phosphate metabolism, PI=> PIP2 => Ins(1,4,5)P3 => Ins(1,3,4,5)P4 (M00130)
  Inositol phosphate metabolism, Ins(1,3,4,5)P4 => Ins(1,3,4)P3 => myo-inositol (M00131)
  Inositol phosphate metabolism, Ins(1,3,4)P3 => phytate (M00132)
